Path2Models BMID000000140699: Reactions with no subsystem (part 3 of 6)
Organism: Micromonospora sp. (strain L5)
809 reactions and 750 genes.

260. RXN0-7021
   2-dehydro-L-idonate + NADPH + H(+) <-> L-idonate + NADP(+)  (intracellular)

261. RXN0-7020
   2,5-didehydro-D-gluconate + NADPH + H(+) <-> 2-dehydro-L-idonate + NADP(+)  (intracellular)
   Genes: MetaCyc_GHVN_1378_MONOMER

262. 5-dehydro-D-gluconate:NADP+ 2-oxidoreductase (MNXR10005_i), EC 1.1.1.-, 1.1.1.215
   H(+) + NADPH + 2,5-didehydro-D-gluconate <-> NADP(+) + 5-dehydro-D-gluconate  (intracellular)

263. aldehyde:NADP+ oxidoreductase (MNXR7114_i), EC 1.2.1.4, 1.2.1.5
   H2O + aldehyde + NADP(+) <-> 2 H(+) + NADPH + fatty acid anion  (intracellular)
   Genes: MetaCyc_GHVN_1062_MONOMER or MetaCyc_GHVN_1063_MONOMER or MetaCyc_GHVN_1240_MONOMER or MetaCyc_GHVN_1249_MONOMER or MetaCyc_GHVN_1250_MONOMER or MetaCyc_GHVN_1738_MONOMER or MetaCyc_GHVN_1958_MONOMER or MetaCyc_GHVN_2283_MONOMER or MetaCyc_GHVN_2325_MONOMER or MetaCyc_GHVN_2361_MONOMER or MetaCyc_GHVN_2424_MONOMER or MetaCyc_GHVN_3244_MONOMER or MetaCyc_GHVN_3269_MONOMER or MetaCyc_GHVN_4432_MONOMER

264. Acyl-CoA hydrolase (MNXR10704_i), EC 3.1.2.18, 3.1.2.19, 3.1.2.20
   H2O + acyl-CoA <-> H(+) + CoA + fatty acid anion  (intracellular)
   Genes: MetaCyc_GHVN_3958_MONOMER

265. MNXR64184_i, EC 3.1.1.13
   H2O + steryl ester <-> H(+) + fatty acid anion + sterol  (intracellular)
   Genes: MetaCyc_GHVN_2559_MONOMER

266. Monocarboxylic acid amide amidohydrolase (MNXR35946_i), EC 3.5.1.4
   H2O + monocarboxylic acid amide <-> H(+) + NH4(+) + fatty acid anion  (intracellular)
   Genes: MetaCyc_GHVN_1193_MONOMER or MetaCyc_GHVN_3409_MONOMER or MetaCyc_GHVN_1548_MONOMER

267. 1,2-Diacyl-sn-glycerol acylhydrolase (MNXR59385_i), EC 3.1.1.-, 3.1.1.3
   H2O + 1,2-diacyl-sn-glycerol <-> H(+) + 2-acylglycerol + fatty acid anion  (intracellular)

268. MNXR63184_i
   2-acylglycerol <-> a monoacylglycerol  (intracellular)

269. MNXR63417_i, EC 3.1.2.14
   H2O + acyl-[acyl-carrier protein] <-> fatty acid anion + holo-[acyl-carrier protein]  (intracellular)
   Genes: MetaCyc_GHVN_4590_MONOMER or MetaCyc_GHVN_5672_MONOMER

270. MNXR64033_i, EC 2.3.1.41
   a cis-delta7-C26:1-[acp] + a malonyl-[acp] <-> a cis-delta9-3-oxo-C28:1-[acp] + CO(2) + holo-[acyl-carrier protein]  (intracellular)

271. MNXR64035_i, EC 1.1.1.100
   H(+) + a cis-delta9-3-oxo-C28:1-[acp] + NADPH <-> a cis-delta9-3-hydroxyC28:1-[acp] + NADP(+)  (intracellular)
   Genes: MetaCyc_GHVN_4118_MONOMER

272. MNXR18770_i, EC 1.1.1.-
   H(+) + NADPH + 4-(3'-acetyl-5'-hydroxy-4'-oxo-1',4'-dihydronapthalen-2'-yl)-3-oxobutanoate <-> NADP(+) + (S)-4-(3'-acetyl-5'-hydroxy-4'-oxo-1',4'-dihydronapthalen-2'-yl)-3-hydroxybutanoate  (intracellular)

273. MNXR3146_i, EC 1.1.1.86
   H(+) + (S)-2-hydroxy-2-ethyl-3-oxobutanoate + NADPH <-> (2R,3R)-2,3-dihydroxy-3-methylpentanoate + NADP(+)  (intracellular)
   Genes: MetaCyc_GHVN_1574_MONOMER

274. MNXR63284_i, EC 1.1.1.36
   H(+) + NADPH + acetoacetyl-CoA <-> (R)-3-hydroxybutanoyl-CoA(4-) + NADP(+)  (intracellular)

275. MNXR5632_i, EC 1.1.1.-, 1.1.1.42
   H(+) + oxalatosuccinate(3-) + NADPH <-> D-threo-isocitrate(3-) + NADP(+)  (intracellular)
   Genes: MetaCyc_GHVN_483_MONOMER

276. MNXR444_i, EC 4.2.1.3
   H2O + cis-aconitate(3-) <-> D-threo-isocitrate(3-)  (intracellular)

277. RXN-14047
   citrate <-> D-threo-isocitrate(3-)  (intracellular)
   Genes: MetaCyc_GHVN_4089_MONOMER

278. MNXR3069_i, EC 1.1.1.42
   D-threo-isocitrate(3-) + NADP(+) <-> CO(2) + 2-oxoglutarate + NADPH  (intracellular)
   Genes: MetaCyc_GHVN_483_MONOMER

279. phytanoyl-CoA, 2-oxoglutarate:oxygen oxidoreductase (2-hydroxylating) (MNXR4258_i), EC 1.14.11.18
   CO(2) + succinate(2-) + 2-hydroxyphytanoyl-CoA(4-) <-> 2-oxoglutarate + dioxygen + phytanoyl-CoA(4-)  (intracellular)
   Genes: MetaCyc_GHVN_858_MONOMER or MetaCyc_GHVN_4463_MONOMER or MetaCyc_GHVN_4967_MONOMER

280. MNXR64142_i, EC 1.14.11.-
   CO(2) + succinate(2-) + a 2-hydroxy-3-methyl-branched 2,3,4-saturated fatty acyl-CoA <-> 2-oxoglutarate + dioxygen + a 3-methyl-branched 2,3,4-saturated fatty acyl-CoA  (intracellular)
   Genes: MetaCyc_GHVN_858_MONOMER or MetaCyc_GHVN_4463_MONOMER or MetaCyc_GHVN_4967_MONOMER

281. MNXR64141_i, EC 6.2.1.-
   diphosphate(3-) + AMP + a 3-methyl-branched 2,3,4-saturated fatty acyl-CoA <-> CoA + ATP + a 3-methyl-branched 2,3,4-saturated fatty acid  (intracellular)
   Genes: MetaCyc_GHVN_4380_MONOMER

282. MNXR19607_i, EC 1.2.4.2
   2 H(+) + a [2-oxoglutarate dehydrogenase E2 protein] N6-lipoyl-L-lysine + 2-oxoglutarate <-> a [2-oxoglutarate dehydrogenase E2 protein] N6-S-succinyldihydrolipoyl-L-lysine + CO(2)  (intracellular)
   Genes: MetaCyc_GHVN_3113_MONOMER

283. MNXR63852_i, EC 2.3.1.61
   H(+) + a [2-oxoglutarate dehydrogenase E2 protein] N6-dihydrolipoyl-L-lysine + succinyl-CoA <-> CoA + a [2-oxoglutarate dehydrogenase E2 protein] N6-S-succinyldihydrolipoyl-L-lysine  (intracellular)
   Genes: MetaCyc_GHVN_3113_MONOMER

284. MNXR63794_i, EC 2.3.1.41
   H(+) + an octanoyl-[acp] + malonyl-CoA <-> CoA + CO(2) + a 3-oxo-decanoyl-[acp]  (intracellular)
   Genes: MetaCyc_GHVN_846_MONOMER or MetaCyc_GHVN_3635_MONOMER or MetaCyc_GHVN_4459_MONOMER or MetaCyc_GHVN_4460_MONOMER or MetaCyc_GHVN_4579_MONOMER or MetaCyc_GHVN_4597_MONOMER or MetaCyc_GHVN_4731_MONOMER or MetaCyc_GHVN_4956_MONOMER or MetaCyc_GHVN_4957_MONOMER or MetaCyc_GHVN_4962_MONOMER or MetaCyc_GHVN_4965_MONOMER or MetaCyc_GHVN_5669_MONOMER or MetaCyc_GHVN_5809_MONOMER or MetaCyc_GHVN_5812_MONOMER or MetaCyc_GHVN_5908_MONOMER or MetaCyc_GHVN_5950_MONOMER or MetaCyc_GHVN_5951_MONOMER or MetaCyc_GHVN_5952_MONOMER or MetaCyc_GHVN_5954_MONOMER or MetaCyc_GHVN_5956_MONOMER or MetaCyc_GHVN_5957_MONOMER or MetaCyc_GHVN_5958_MONOMER or MetaCyc_GHVN_5960_MONOMER or MetaCyc_GHVN_5961_MONOMER or MetaCyc_GHVN_5965_MONOMER

285. MNXR37882_i, EC 2.3.1.41
   CO(2) + a 3-oxo-decanoyl-[acp] + holo-[acyl-carrier protein] <-> an octanoyl-[acp] + a malonyl-[acp]  (intracellular)

286. MNXR23950_i, EC 1.3.1.9
   H(+) + NADH(2-) + a trans oct-2-enoyl-[acp] <-> an octanoyl-[acp] + NAD(+)  (intracellular)

287. MNXR62757_i, EC 2.3.1.181
   holo-[acyl-carrier protein] + a [glycine-cleavage complex H protein] N6-octanoyl-L-lysine <-> an octanoyl-[acp] + glycine cleavage system lipoyl carrier  (intracellular)
   Genes: MetaCyc_GHVN_3744_MONOMER

288. MNXR23953_i, EC 1.3.1.9
   H(+) + NADH(2-) + a trans tetradec-2-enoyl-[acp] <-> a myristoyl-[acp] + NAD(+)  (intracellular)

289. MNXR37201_i, EC 2.3.1.-
   holo-[acyl-carrier protein] + Kdo2-lipid A(6-) <-> (KDO)2-(lauroyl)-lipid IVA + a myristoyl-[acp]  (intracellular)
   Genes: MetaCyc_GHVN_2401_MONOMER

290. MNXR37325_i, EC 3.1.2.14
   H2O + a myristoyl-[acp] <-> myristate + holo-[acyl-carrier protein]  (intracellular)
   Genes: MetaCyc_GHVN_4590_MONOMER or MetaCyc_GHVN_5672_MONOMER

291. MNXR37880_i, EC 2.3.1.41
   CO(2) + a 3-oxo-hexanoyl-[acp] + holo-[acyl-carrier protein] <-> a butyryl-[acp] + a malonyl-[acp]  (intracellular)

292. MNXR63792_i, EC 2.3.1.41
   H(+) + a butyryl-[acp] + malonyl-CoA <-> CoA + CO(2) + a 3-oxo-hexanoyl-[acp]  (intracellular)
   Genes: MetaCyc_GHVN_846_MONOMER or MetaCyc_GHVN_3635_MONOMER or MetaCyc_GHVN_4459_MONOMER or MetaCyc_GHVN_4460_MONOMER or MetaCyc_GHVN_4579_MONOMER or MetaCyc_GHVN_4597_MONOMER or MetaCyc_GHVN_4731_MONOMER or MetaCyc_GHVN_4956_MONOMER or MetaCyc_GHVN_4957_MONOMER or MetaCyc_GHVN_4962_MONOMER or MetaCyc_GHVN_4965_MONOMER or MetaCyc_GHVN_5669_MONOMER or MetaCyc_GHVN_5809_MONOMER or MetaCyc_GHVN_5812_MONOMER or MetaCyc_GHVN_5908_MONOMER or MetaCyc_GHVN_5950_MONOMER or MetaCyc_GHVN_5951_MONOMER or MetaCyc_GHVN_5952_MONOMER or MetaCyc_GHVN_5954_MONOMER or MetaCyc_GHVN_5956_MONOMER or MetaCyc_GHVN_5957_MONOMER or MetaCyc_GHVN_5958_MONOMER or MetaCyc_GHVN_5960_MONOMER or MetaCyc_GHVN_5961_MONOMER or MetaCyc_GHVN_5965_MONOMER

293. formate:acceptor oxidoreductase (MNXR57340_i), EC 1.1.99.33
   H(+) + formate + an oxidized electron acceptor <-> CO(2) + AH2  (intracellular)
   Genes: MetaCyc_GHVN_5214_MONOMER

294. hydrogen:(acceptor) oxidoreductase (MNXR57817_i), EC 1.12.1.2, 1.12.2.1, 1.12.99.6
   AH2 <-> an oxidized electron acceptor + H2  (intracellular)

295. MNXR63289_i
   H(+) + 2-acetyllactate + an oxidized electron acceptor <-> CO(2) + butane-2,3-dione + AH2  (intracellular)

296. NADH:acceptor oxidoreductase (MNXR56309_i), EC 1.6.99.3, 1.6.99.5
   H(+) + NADH(2-) + an oxidized electron acceptor <-> AH2 + NAD(+)  (intracellular)
   Genes: MetaCyc_GHVN_382_MONOMER or MetaCyc_GHVN_384_MONOMER or MetaCyc_GHVN_379_MONOMER or MetaCyc_GHVN_381_MONOMER or MetaCyc_GHVN_383_MONOMER or MetaCyc_GHVN_2673_MONOMER or MetaCyc_GHVN_2972_MONOMER or MetaCyc_GHVN_2976_MONOMER

297. MNXR63994_i
   AH2 + (S)-DNPA <-> 5-Deoxodihydrokalafungin + an oxidized electron acceptor  (intracellular)

298. MNXR62455_i
   AH2 + 3-(cyclohexa-1,3-dien-1-yl)-2-oxopropanoate <-> an oxidized electron acceptor + 3-[(1S)-cyclohex-3-en-1-yl)]-2-oxopropanoate  (intracellular)

299. MNXR62454_i
   AH2 + prephenate <-> dehydroprephenate + an oxidized electron acceptor  (intracellular)

300. MNXR21674_i
   H(+) + dehydroprephenate <-> CO(2) + H2O + 3-(cyclohexa-1,3-dien-1-yl)-2-oxopropanoate  (intracellular)

301. MNXR63795_i, EC 2.3.1.41
   H(+) + a decanoyl-[acp] + malonyl-CoA <-> CoA + CO(2) + a 3-oxo-dodecanoyl-[acp]  (intracellular)
   Genes: MetaCyc_GHVN_846_MONOMER or MetaCyc_GHVN_3635_MONOMER or MetaCyc_GHVN_4459_MONOMER or MetaCyc_GHVN_4460_MONOMER or MetaCyc_GHVN_4579_MONOMER or MetaCyc_GHVN_4597_MONOMER or MetaCyc_GHVN_4731_MONOMER or MetaCyc_GHVN_4956_MONOMER or MetaCyc_GHVN_4957_MONOMER or MetaCyc_GHVN_4962_MONOMER or MetaCyc_GHVN_4965_MONOMER or MetaCyc_GHVN_5669_MONOMER or MetaCyc_GHVN_5809_MONOMER or MetaCyc_GHVN_5812_MONOMER or MetaCyc_GHVN_5908_MONOMER or MetaCyc_GHVN_5950_MONOMER or MetaCyc_GHVN_5951_MONOMER or MetaCyc_GHVN_5952_MONOMER or MetaCyc_GHVN_5954_MONOMER or MetaCyc_GHVN_5956_MONOMER or MetaCyc_GHVN_5957_MONOMER or MetaCyc_GHVN_5958_MONOMER or MetaCyc_GHVN_5960_MONOMER or MetaCyc_GHVN_5961_MONOMER or MetaCyc_GHVN_5965_MONOMER

302. MNXR37883_i, EC 2.3.1.41
   CO(2) + a 3-oxo-dodecanoyl-[acp] + holo-[acyl-carrier protein] <-> a decanoyl-[acp] + a malonyl-[acp]  (intracellular)

303. MNXR23951_i, EC 1.3.1.9
   H(+) + NADH(2-) + a trans-Δ2-decenoyl-[acp] <-> a decanoyl-[acp] + NAD(+)  (intracellular)

304. MNXR61460_i, EC 1.2.1.27
   H(+) + NADH(2-) + bicarbonate + propanoyl-CoA <-> CoA + H2O + 2-methyl-3-oxopropanoate + NAD(+)  (intracellular)
   Genes: MetaCyc_GHVN_3280_MONOMER

305. MNXR23952_i, EC 1.3.1.9
   H(+) + NADH(2-) + a trans dodec-2-enoyl-[acp] <-> a dodecanoyl-[acp] + NAD(+)  (intracellular)

306. MNXR63796_i, EC 2.3.1.41
   H(+) + a dodecanoyl-[acp] + malonyl-CoA <-> CoA + CO(2) + a 3-oxo-myristoyl-[acp]  (intracellular)
   Genes: MetaCyc_GHVN_846_MONOMER or MetaCyc_GHVN_3635_MONOMER or MetaCyc_GHVN_4459_MONOMER or MetaCyc_GHVN_4460_MONOMER or MetaCyc_GHVN_4579_MONOMER or MetaCyc_GHVN_4597_MONOMER or MetaCyc_GHVN_4731_MONOMER or MetaCyc_GHVN_4956_MONOMER or MetaCyc_GHVN_4957_MONOMER or MetaCyc_GHVN_4962_MONOMER or MetaCyc_GHVN_4965_MONOMER or MetaCyc_GHVN_5669_MONOMER or MetaCyc_GHVN_5809_MONOMER or MetaCyc_GHVN_5812_MONOMER or MetaCyc_GHVN_5908_MONOMER or MetaCyc_GHVN_5950_MONOMER or MetaCyc_GHVN_5951_MONOMER or MetaCyc_GHVN_5952_MONOMER or MetaCyc_GHVN_5954_MONOMER or MetaCyc_GHVN_5956_MONOMER or MetaCyc_GHVN_5957_MONOMER or MetaCyc_GHVN_5958_MONOMER or MetaCyc_GHVN_5960_MONOMER or MetaCyc_GHVN_5961_MONOMER or MetaCyc_GHVN_5965_MONOMER

307. MNXR37884_i, EC 2.3.1.41
   CO(2) + a 3-oxo-myristoyl-[acp] + holo-[acyl-carrier protein] <-> a dodecanoyl-[acp] + a malonyl-[acp]  (intracellular)

308. MNXR64018_i, EC 2.3.1.41
   a cis-delta19-C38:1-[acp] + a malonyl-[acp] <-> a cis-delta21-3-oxo-C40:1-[acp] + CO(2) + holo-[acyl-carrier protein]  (intracellular)

309. MNXR64043_i, EC 1.1.1.100
   H(+) + a cis-delta21-3-oxo-C40:1-[acp] + NADPH <-> a cis-delta21-3-hydroxyC40:1-[acp] + NADP(+)  (intracellular)
   Genes: MetaCyc_GHVN_4118_MONOMER

310. 2-dehydro-D-gluconate:NADP+ 2-oxidoreductase (MNXR1609_i), EC 1.1.1.274
   H(+) + NADPH + 2,5-didehydro-D-gluconate <-> NADP(+) + 2-dehydro-D-gluconate  (intracellular)
   Genes: MetaCyc_GHVN_1378_MONOMER

311. RXN-14050
   1-pyrroline-3-hydroxy-5-carboxylate + NADP(+) + 2 H2O <-> NADPH + H(+) + 4-hydroxy-L-glutamate: C5H8NO5  (intracellular)
   Genes: MetaCyc_GHVN_1285_MONOMER

312. MNXR1262_i
   H(+) + cobalt-precorrin-6A + NADPH <-> cobalt-precorrin-6B + NADP(+)  (intracellular)

313. MNXR17541_i, EC 2.1.1.-
   H(+) + S-adenosyl-L-homocysteine + cobalt-precorrin-7 <-> S-adenosyl-L-methionine + cobalt-precorrin-6B  (intracellular)
   Genes: MetaCyc_GHVN_4365_MONOMER

314. S-adenosyl-L-methionine:tRNA 5-methylaminomethyl-2-thiouridine methyltransferase (MNXR59168_i), EC 2.1.1.61
   H(+) + S-adenosyl-L-homocysteine + tRNA containing 5-methylaminomethyl-2-thiouridylate <-> S-adenosyl-L-methionine + a tRNA containing 5-aminomethyl-2-thiouridine  (intracellular)
   Genes: MetaCyc_GHVN_1540_MONOMER

315. S-adenosyl-L-methionine:chloride adenosyltransferase (MNXR9234_i), EC 2.5.1.94
   5'-chloro-5'-deoxyadenosine + L-methionine zwitterion <-> S-adenosyl-L-methionine + Cl(-)  (intracellular)

316. MNXR32316_i, EC 2.1.1.152
   H(+) + S-adenosyl-L-homocysteine + acetate + precorrin-6A <-> precorrin-5(8-) + S-adenosyl-L-methionine + H2O  (intracellular)
   Genes: MetaCyc_GHVN_4372_MONOMER

317. MNXR36765_i, EC 2.1.1.131
   2 H(+) + precorrin-4(8-) + S-adenosyl-L-homocysteine <-> S-adenosyl-L-methionine + precorrin-3B  (intracellular)
   Genes: MetaCyc_GHVN_4367_MONOMER

318. MNXR37261_i, EC 1.14.13.83
   H2O + NAD(+) + precorrin-3B <-> H(+) + NADH(2-) + precorrin-3A(7-) + dioxygen  (intracellular)

319. MNXR62331_i, EC 1.2.1.27
   H(+) + NADH(2-) + bicarbonate + propanoyl-CoA <-> CoA + H2O + NAD(+) + (S)-methylmalonate semialdehyde  (intracellular)

320. RXN-14056
   (R)-methylmalonate-semialdehyde <-> (S)-methylmalonate semialdehyde  (intracellular)

321. MNXR23949_i, EC 1.3.1.9
   H(+) + NADH(2-) + a trans hex-2-enoyl-[acp] <-> a hexanoyl-[acp] + NAD(+)  (intracellular)

322. MNXR37199_i, EC 1.1.1.18
   H(+) + NADH(2-) + 2D-2,3,5/4,6-pentahydroxycyclohexanone <-> myo-inositol + NAD(+)  (intracellular)
   Genes: MetaCyc_GHVN_867_MONOMER

323. MNXR23948_i, EC 1.3.1.9
   H(+) + NADH(2-) + a crotonyl-[acp] <-> a butyryl-[acp] + NAD(+)  (intracellular)

324. MNXR21503_i
   H(+) + NADH(2-) + 3-dehydrocholate <-> isocholate + NAD(+)  (intracellular)

325. MNXR23091_i, EC 1.2.1.-
   2 H2O + L-1-piperideine-6-carboxylate + NAD(+) <-> H(+) + NADH(2-) + L-2-aminoadipate  (intracellular)

326. MNXR22348_i
   NADH(2-) + H2O <-> (6S)-6beta-hydroxy-1,4,5,6-tetrahydronicotinamide adenine dinucleotide  (intracellular)

327. MNXR20704_i, EC 1.2.1.3
   H2O + octanal + NAD(+) <-> 2 H(+) + NADH(2-) + octanoate  (intracellular)
   Genes: MetaCyc_GHVN_1062_MONOMER or MetaCyc_GHVN_1063_MONOMER or MetaCyc_GHVN_1240_MONOMER or MetaCyc_GHVN_1249_MONOMER or MetaCyc_GHVN_1250_MONOMER or MetaCyc_GHVN_1738_MONOMER or MetaCyc_GHVN_1958_MONOMER or MetaCyc_GHVN_2283_MONOMER or MetaCyc_GHVN_2325_MONOMER or MetaCyc_GHVN_2361_MONOMER or MetaCyc_GHVN_2424_MONOMER or MetaCyc_GHVN_3244_MONOMER or MetaCyc_GHVN_3269_MONOMER or MetaCyc_GHVN_4432_MONOMER

328. MNXR22349_i
   NADH(2-) + H2O <-> (6R)-6beta-hydroxy-1,4,5,6-tetrahydronicotinamide adenine dinucleotide  (intracellular)

329. MNXR63996_i
   2 H(+) + NADH(2-) + actinorhodin intermediate + dioxygen + flavin mononucleotide <-> actinorhodin + FMNH2 + NAD(+)  (intracellular)

330. MNXR62101_i, EC 1.16.8.1
   3 H(+) + flavin mononucleotide + 2 cob(I)yrinate a,c-diamide <-> FMNH2 + 2 cob(II)yrinic acid a,c diamide(4-)  (intracellular)

331. MNXR63614_i, EC 6.3.5.11
   2 H2O + 2 ATP + 2 L-glutamine zwitterion + cobyrinate <-> 3 H(+) + 2 ADP + 2 L-glutamate + 2 phosphate + cob(II)yrinic acid a,c diamide(4-)  (intracellular)
   Genes: MetaCyc_GHVN_3378_MONOMER or MetaCyc_GHVN_4362_MONOMER or MetaCyc_GHVN_6106_MONOMER or MetaCyc_GHVN_6321_MONOMER

332. L-glutamate:ferredoxin oxidoreductase (deaminating) (MNXR61343_i), EC 1.4.7.1
   3 H(+) + NH4(+) + 2 reduced ferredoxin + 2-oxoglutarate <-> 2 oxidized ferredoxin + H2O + L-glutamate  (intracellular)
   Genes: MetaCyc_GHVN_882_MONOMER or MetaCyc_GHVN_4805_MONOMER or MetaCyc_GHVN_3941_MONOMER

333. MNXR62453_i, EC 4.1.1.-
   CoA + oxidized ferredoxin + 5-chloro-4-hydroxy-2-oxopentanoate <-> 4-chloro-3-hydroxybutyryl-CoA + CO(2) + reduced ferredoxin  (intracellular)

334. MNXR21671_i, EC 4.2.1.-
   4-chloro-3-hydroxybutyryl-CoA <-> 4-chloro-crotonyl-CoA + H2O  (intracellular)

335. MNXR22038_i
   H(+) + a reduced hydrogenase 3 + CO(2) <-> an oxidized hydrogenase 3 + formate  (intracellular)
   Genes: MetaCyc_GHVN_5214_MONOMER

336. MNXR62576_i
   2 H(+) + a reduced hydrogenase 3 <-> an oxidized hydrogenase 3 + H2  (intracellular)

337. Formyl-L-methionyl peptide amidohydrolase (MNXR7342_i), EC 3.5.1.88
   H2O + formyl-L-methionyl peptide <-> H(+) + formate + methionyl peptide  (intracellular)
   Genes: MetaCyc_GHVN_2493_MONOMER or MetaCyc_GHVN_5248_MONOMER

338. MNXR37029_i, EC 3.5.1.9
   H2O + N-formylkynurenine <-> 3 H(+) + L-kynurenine zwitterion + formate  (intracellular)
   Genes: MetaCyc_GHVN_557_MONOMER

339. MNXR3633_i
   H(+) + formate + mycothiol <-> S-formylmycothiol + H2O  (intracellular)

340. MNXR63351_i
   2 H(+) + H2O + dioxygen + 4-Imidazolone-5-propanoate <-> NH4(+) + formate + 4-oxoglutaramate  (intracellular)

341. MNXR22864_i
   H2O + formyl-isoglutamine <-> formate + L-isoglutamine  (intracellular)

342. glycinamide ribonucleotide transformylase (MNXR2552_i), EC 2.1.2.-
   H(+) + N(2)-formyl-N(1)-(5-phospho-D-ribosyl)glycinamide(2-) + ADP + phosphate <-> ATP + formate + N(1)-(5-phospho-D-ribosyl)glycinamide(1-)  (intracellular)
   Genes: MetaCyc_GHVN_494_MONOMER

343. GTP 7,8-8,9-dihydrolase (MNXR2834_i), EC 3.5.4.16
   H2O + GTP <-> H(+) + formate + 7,8-dihydroneopterin 3'-triphosphate(4-)  (intracellular)
   Genes: MetaCyc_GHVN_2650_MONOMER

344. MNXR63855_i, EC 2.8.3.16
   formate + oxalyl-CoA(5-) <-> oxalate(2-) + formyl-CoA  (intracellular)
   Genes: MetaCyc_GHVN_4707_MONOMER

345. MNXR62057_i, EC 4.1.1.8
   H(+) + oxalyl-CoA(5-) <-> CO(2) + formyl-CoA  (intracellular)
   Genes: MetaCyc_GHVN_1527_MONOMER

346. MNXR24531_i, EC 2.3.1.41
   CoA + CO(2) + a 3-oxo-behenoyl-[acp] <-> icosanoyl-CoA(4-) + a malonyl-[acp]  (intracellular)
   Genes: MetaCyc_GHVN_846_MONOMER or MetaCyc_GHVN_3635_MONOMER or MetaCyc_GHVN_4459_MONOMER or MetaCyc_GHVN_4460_MONOMER or MetaCyc_GHVN_4579_MONOMER or MetaCyc_GHVN_4597_MONOMER or MetaCyc_GHVN_4731_MONOMER or MetaCyc_GHVN_4956_MONOMER or MetaCyc_GHVN_4957_MONOMER or MetaCyc_GHVN_4962_MONOMER or MetaCyc_GHVN_4965_MONOMER or MetaCyc_GHVN_5669_MONOMER or MetaCyc_GHVN_5809_MONOMER or MetaCyc_GHVN_5812_MONOMER or MetaCyc_GHVN_5908_MONOMER or MetaCyc_GHVN_5950_MONOMER or MetaCyc_GHVN_5951_MONOMER or MetaCyc_GHVN_5952_MONOMER or MetaCyc_GHVN_5954_MONOMER or MetaCyc_GHVN_5956_MONOMER or MetaCyc_GHVN_5957_MONOMER or MetaCyc_GHVN_5958_MONOMER or MetaCyc_GHVN_5960_MONOMER or MetaCyc_GHVN_5961_MONOMER or MetaCyc_GHVN_5965_MONOMER

347. MNXR62017_i, EC 2.3.1.39
   H(+) + holo-[acyl-carrier protein] + malonyl-CoA <-> CoA + a malonyl-[acp]  (intracellular)

348. MNXR36778_i, EC 2.3.1.179
   a 3-oxo-cis-vaccenoyl-[acp] + CO(2) + holo-[acyl-carrier protein] <-> a palmitoleoyl-[acp] + a malonyl-[acp]  (intracellular)

349. MNXR63514_i, EC 1.14.99.-
   2 H2O + a palmitoleoyl-[acp] + an oxidized electron acceptor <-> AH2 + dioxygen + a palmitoyl-[acp]  (intracellular)

350. MNXR62089_i, EC 1.1.99.-
   octan-1-ol + an oxidized electron acceptor <-> AH2 + octanal  (intracellular)
   Genes: MetaCyc_GHVN_3954_MONOMER

351. donor:hydrogen-peroxide oxidoreductase (MNXR59494_i), EC 1.11.1.16, 1.11.1.21, 1.11.1.7
   2 H2O + an oxidized electron acceptor <-> hydrogen peroxide + AH2  (intracellular)
   Genes: MetaCyc_GHVN_4756_MONOMER

352. MNXR58323_i, EC 1.14.19.-, 1.14.19.6
   2 H2O + linoleate + an oxidized electron acceptor <-> AH2 + oleate + dioxygen  (intracellular)
   Genes: MetaCyc_GHVN_2445_MONOMER or MetaCyc_GHVN_3132_MONOMER or MetaCyc_GHVN_5744_MONOMER

353. MNXR62680_i, EC 1.3.99.-
   AH2 + (2E)-3-[(3aS,4S,5R,7aS)-5-hydroxy-7a-methyl-1-oxo-octahydro-1H-inden-4-yl]prop-2-enoyl-CoA <-> 5-hydroxy-3-[(3aS,4S,5R,7aS)-7a-methyl-1,5-dioxo-octahydro-1H-inden-4-yl]propanoyl-CoA + an oxidized electron acceptor  (intracellular)

354. MNXR22342_i, EC 1.1.1.145
   H(+) + NADPH + 3-[(3aS,4S,7aS)-7a-methyl-1,5-dioxo-octahydro-1H-inden-4-yl]propanoyl-CoA <-> 5-hydroxy-3-[(3aS,4S,5R,7aS)-7a-methyl-1,5-dioxo-octahydro-1H-inden-4-yl]propanoyl-CoA + NADP(+)  (intracellular)

355. Hg:NADP+ oxidoreductase (MNXR7463_i), EC 1.16.1.1
   H(+) + mercury(0) + NADP(+) <-> Hg(2+) + NADPH  (intracellular)
   Genes: MetaCyc_GHVN_4269_MONOMER

356. MNXR20754_i, EC 4.99.1.2
   H(+) + phenylmercury acetate <-> Hg(2+) + benzene + acetate  (intracellular)

357. MNXR20224_i, EC 6.2.1.22
   acetate + ATP + a [citrate-lyase] (thiol form) <-> diphosphate(3-) + AMP + a [citrate-lyase] (acetyl form)  (intracellular)

358. MNXR19391_i, EC 2.3.1.49
   S-acetylphosphopantotheine(2-) + a [citrate-lyase] (thiol form) <-> D-pantetheine 4'-phosphate + a [citrate-lyase] (acetyl form)  (intracellular)

359. MNXR20227_i, EC 3.1.2.16
   6 H2O + a [citrate-lyase] (acetyl form) <-> 6 acetate + a [citrate-lyase] (thiol form)  (intracellular)

360. MNXR20229_i, EC 2.8.3.10
   citrate + a [citrate-lyase] (acetyl form) <-> a [citrate-lyase] (citryl form) + acetate  (intracellular)

361. MNXR20228_i, EC 4.1.3.34
   oxaloacetate + a [citrate-lyase] (acetyl form) <-> a [citrate-lyase] (citryl form)  (intracellular)
   Genes: MetaCyc_GHVN_939_MONOMER

362. O-acetyl-L-homoserine:methanethiol 3-amino-3-carboxypropyltransferase (MNXR585_i), EC 2.5.1.49, 4.2.99.10
   H(+) + acetate + L-methionine zwitterion <-> methanethiol + O-acetyl-L-homoserine zwitterion  (intracellular)
   Genes: MetaCyc_GHVN_1541_MONOMER or MetaCyc_GHVN_5533_MONOMER

363. RXN-14007
   1-methylthio-xylulose 5-phosphate: C6H11O7PS + 2 H(+) <-> 1-deoxy-D-xylulose 5-phosphate(2-) + methanethiol  (intracellular)

364. R07464 (MNXR17318_i)
   4-methyl-5-(2-phosphonatooxyethyl)thiazole(2-) <-> C15815 + 1-deoxy-D-xylulose 5-phosphate(2-) + L-tyrosine zwitterion  (intracellular)
   Genes: ML5_0577

365. R07465 (MNXR17319_i)
   2-iminoacetate + C15815 + L-tyrosine zwitterion <-> 4-methyl-5-(2-phosphonatooxyethyl)thiazole(2-)  (intracellular)
   Genes: ML5_0577

366. L-phenylalanine,tetrahydrobiopterin:oxygen oxidoreductase(4-hydroxylating) (MNXR4244_i), EC 1.14.16.1
   5,6,7,8-tetrahydrobiopterin + dioxygen + L-phenylalanine <-> 4a-hydroxytetrahydrobiopterin + L-tyrosine zwitterion  (intracellular)

367. MNXR37718_i, EC 4.2.1.96
   4a-hydroxytetrahydrobiopterin <-> H2O + 7,8-dihydrobiopterin  (intracellular)
   Genes: MetaCyc_GHVN_1818_MONOMER or MetaCyc_GHVN_2996_MONOMER

368. MNXR37719_i, EC 1.5.1.-
   5,6,7,8-tetrahydrobiopterin + NAD(+) <-> H(+) + NADH(2-) + 7,8-dihydrobiopterin  (intracellular)

369. MNXR9877_i, EC 3.6.1.18, 3.6.1.22, 3.6.1.9
   2 H(+) + AMP + NMNH <-> NADH(2-) + H2O  (intracellular)
   Genes: MetaCyc_GHVN_3571_MONOMER or MetaCyc_GHVN_3867_MONOMER

370. MNXR61625_i
   CoA + 2-oxoglutarate + NAD(+) <-> NADH(2-) + CO(2) + succinyl-CoA  (intracellular)
   Genes: MetaCyc_GHVN_3113_MONOMER

371. MNXR64155_i, EC 2.8.3.5
   acetoacetate + succinyl-CoA <-> succinate(2-) + acetoacetyl-CoA  (intracellular)

372. MNXR61848_i, EC 6.2.1.16
   diphosphate(3-) + AMP + acetoacetyl-CoA <-> CoA + acetoacetate + ATP  (intracellular)
   Genes: MetaCyc_GHVN_1210_MONOMER

373. MNXR61623_i, EC 2.8.3.9
   acetoacetate + butanoyl-CoA <-> butyrate + acetoacetyl-CoA  (intracellular)

374. MNXR62395_i, EC 2.3.1.194
   H(+) + acetyl-CoA(4-) + malonyl-CoA <-> CoA + CO(2) + acetoacetyl-CoA  (intracellular)
   Genes: MetaCyc_GHVN_1210_MONOMER

375. MNXR61851_i, EC 2.3.1.9
   CoA + acetoacetyl-CoA <-> 2 acetyl-CoA(4-)  (intracellular)
   Genes: MetaCyc_GHVN_1176_MONOMER or MetaCyc_GHVN_3257_MONOMER or MetaCyc_GHVN_4697_MONOMER

376. MNXR63113_i, EC 2.3.1.16
   CoA + 3-oxodecanoyl-CoA <-> acetyl-CoA(4-) + octanoyl-CoA(4-)  (intracellular)

377. MNXR21332_i, EC 2.3.1.16
   CoA + 4-hydroxybenzoyl-acetyl-CoA <-> acetyl-CoA(4-) + 4-hydroxybenzoyl-CoA(4-)  (intracellular)
   Genes: MetaCyc_GHVN_194_MONOMER or MetaCyc_GHVN_1908_MONOMER or MetaCyc_GHVN_2279_MONOMER or MetaCyc_GHVN_6195_MONOMER

378. Acetyl-CoA:2-deoxystreptamine-antibiotic N3'-acetyltransferase (MNXR56842_i), EC 2.3.1.81
   CoA + N(3')-acetyl-2-deoxystreptamine antibiotic <-> a 2-deoxystreptamine antibiotic + acetyl-CoA(4-)  (intracellular)
   Genes: MetaCyc_GHVN_3585_MONOMER or MetaCyc_GHVN_6142_MONOMER

379. MNXR55828_i, EC 2.3.1.12
   (R)-dihydrolipoamide + acetyl-CoA(4-) <-> CoA + S-acetyldihydrolipoamide  (intracellular)
   Genes: MetaCyc_GHVN_3276_MONOMER

380. MNXR24111_i, EC 2.3.1.12
   CoA + a [pyruvate dehydrogenase E2 protein] N6-S-acetyldihydrolipoyl-L-lysine <-> a [pyruvate dehydrogenase E2 protein] N6-dihydrolipoyl-L-lysine + acetyl-CoA(4-)  (intracellular)
   Genes: MetaCyc_GHVN_3276_MONOMER

381. MNXR24110_i, EC 1.8.1.4
   H(+) + NADH(2-) + a [pyruvate dehydrogenase E2 protein] N6-lipoyl-L-lysine <-> a [pyruvate dehydrogenase E2 protein] N6-dihydrolipoyl-L-lysine + NAD(+)  (intracellular)

382. MNXR26379_i, EC 1.17.1.4
   2 H(+) + NADH(2-) + urate <-> 9H-xanthine + H2O + NAD(+)  (intracellular)
   Genes: MetaCyc_GHVN_2055_MONOMER

383. MNXR21665_i
   H(+) + NADH(2-) + 5-chloro-5-deoxy-D-ribono-γ-lactone <-> 5-chloro-5-deoxy-D-ribose + NAD(+)  (intracellular)

384. MNXR21668_i, EC 3.1.3.-
   5-chloro-5-deoxy-D-ribose + phosphate <-> 5-chloro-5-deoxyribose 1-phosphate + H2O  (intracellular)

385. MNXR21667_i, EC 2.4.2.1
   5'-chloro-5'-deoxyadenosine + phosphate <-> 5-chloro-5-deoxyribose 1-phosphate + adenine  (intracellular)
   Genes: MetaCyc_GHVN_2570_MONOMER

386. MNXR21687_i, EC 2.4.2.1
   5'-deoxy-5'-fluoroadenosine + phosphate <-> 5-fluoro-5-deoxy-D-ribose-1-phosphate + adenine  (intracellular)
   Genes: MetaCyc_GHVN_2570_MONOMER

387. MNXR21688_i, EC 5.3.1.-
   5-fluoro-5-deoxy-D-ribose-1-phosphate <-> 5-fluoro-5-deoxy-d-ribulose-1-phosphate  (intracellular)

388. MNXR21689_i
   fluoroacetaldehyde + glycerone phosphate <-> 5-fluoro-5-deoxy-d-ribulose-1-phosphate  (intracellular)

389. MNXR20082_i, EC 3.2.2.7
   H2O + adenosine <-> adenine + aldehydo-D-ribose  (intracellular)

390. MNXR24172_i, EC 3.2.2.1
   H2O + guanosine <-> aldehydo-D-ribose + guanine  (intracellular)

391. MNXR24255_i
   beta-D-ribose <-> aldehydo-D-ribose  (intracellular)

392. MNXR6175_i, EC 3.2.2.3
   H2O + uridine <-> uracil + aldehydo-D-ribose  (intracellular)

393. MNXR5507_i, EC 3.2.2.-
   H2O + cytidine <-> aldehydo-D-ribose + cytosine  (intracellular)

394. MNXR24137_i, EC 3.2.2.27
   uracil + an AP(apurinic or apyrimidinic) site created by glycosylic bond cleavage <-> a DNA with uracil  (intracellular)
   Genes: MetaCyc_GHVN_547_MONOMER

395. MNXR61473_i, EC 1.8.1.4
   H(+) + NADH(2-) + a [lipoyl-carrier protein] N6-lipoyl-L-lysine <-> a [lipoyl-carrier protein] N6-dihydrolipoyl-L-lysine + NAD(+)  (intracellular)
   Genes: MetaCyc_GHVN_3756_MONOMER

396. MNXR37188_i, EC 1.1.1.57
   H(+) + NADH(2-) + keto-D-fructuronate <-> D-mannonate + NAD(+)  (intracellular)
   Genes: MetaCyc_GHVN_4903_MONOMER

397. MNXR22917_i, EC 1.8.1.4
   H(+) + NADH(2-) + a [2-oxoglutarate dehydrogenase E2 protein] N6-lipoyl-L-lysine <-> a [2-oxoglutarate dehydrogenase E2 protein] N6-dihydrolipoyl-L-lysine + NAD(+)  (intracellular)
   Genes: MetaCyc_GHVN_3113_MONOMER

398. MNXR23934_i, EC 1.3.1.9
   H(+) + NADH(2-) + a trans-octadec-2-enoyl-[acp] <-> a stearoyl-[acp] + NAD(+)  (intracellular)

399. MNXR63775_i, EC 3.1.2.14
   H2O + a stearoyl-[acp] <-> H(+) + stearate + holo-[acyl-carrier protein]  (intracellular)
   Genes: MetaCyc_GHVN_4590_MONOMER or MetaCyc_GHVN_5672_MONOMER

400. MNXR62745_i, EC 3.1.2.14
   H2O + a docosapentaenoyl [acp] <-> all-cis-7,10,13,16,19-docosapentaenoate + holo-[acyl-carrier protein]  (intracellular)
   Genes: MetaCyc_GHVN_4590_MONOMER or MetaCyc_GHVN_5672_MONOMER

401. MNXR36854_i, EC 3.1.2.14
   H2O + an oleoyl-[acp] <-> oleate + holo-[acyl-carrier protein]  (intracellular)
   Genes: MetaCyc_GHVN_4590_MONOMER or MetaCyc_GHVN_5672_MONOMER

402. MNXR37887_i, EC 3.1.2.14
   H2O + a palmitoyl-[acp] <-> H(+) + palmitate + holo-[acyl-carrier protein]  (intracellular)
   Genes: MetaCyc_GHVN_4590_MONOMER or MetaCyc_GHVN_5672_MONOMER

403. MNXR37790_i
   a 3-oxo-petroslinoyl-[acp] + CO(2) + holo-[acyl-carrier protein] <-> a Δ4-hexadecenoyl-[acp] + a malonyl-[acp]  (intracellular)

404. MNXR37931_i
   a cis-Δ3-decenoyl-[acp] + a malonyl-[acp] <-> a 3-oxo-cis-Δ5-dodecenoyl-[acp] + CO(2) + holo-[acyl-carrier protein]  (intracellular)
   Genes: MetaCyc_GHVN_3635_MONOMER